Pentose phosphate pathway in Polaromonas JS666

Genome GCF_000013865.1 (Betaproteobacteria); 6 of 8 orthologous groups present.

- Zwf, Glucose-6-phosphate dehydrogenase (COG0364; EC 1.1.1.49): BPRO_RS03680 (WP_011481710.1, 489 aa)
  D-glucose 6-phosphate + NADP(+) = 6-phospho-D-glucono-1,5-lactone + NADPH + H(+)
- Rpe, Ribulose-5-phosphate 3-epimerase (COG0036; EC 5.1.3.1): BPRO_RS22340 (WP_011485341.1, 231 aa)
  D-ribulose 5-phosphate = D-xylulose 5-phosphate
- RpiA, Ribose 5-phosphate isomerase A (COG0120; EC 5.3.1.6): BPRO_RS14225 (WP_041388835.1, 227 aa)
  aldehydo-D-ribose 5-phosphate = D-ribulose 5-phosphate
- RpiB, Ribose 5-phosphate isomerase B (COG0698; EC 5.3.1.6): BPRO_RS07275 (WP_011482407.1, 149 aa)
  aldehydo-D-ribose 5-phosphate = D-ribulose 5-phosphate
- TktA, Transketolase (COG0021; EC 2.2.1.1): BPRO_RS21735 (WP_011485227.1, 693 aa), BPRO_RS24140 (WP_081430556.1, 685 aa)
  D-sedoheptulose 7-phosphate + D-glyceraldehyde 3-phosphate = aldehydo-D-ribose 5-phosphate + D-xylulose 5-phosphate
- TalB, Transaldolase (COG0176; EC 2.2.1.2): BPRO_RS03685 (WP_011481711.1, 315 aa), BPRO_RS21740 (WP_011485228.1, 320 aa)
  D-sedoheptulose 7-phosphate + D-glyceraldehyde 3-phosphate = D-erythrose 4-phosphate + beta-D-fructose 6-phosphate
Not found in this genome: Pgl (COG0363), Gnd (COG0362)
